Fatty acid beta-oxidation in Lentibacillus halodurans

Class: Lipid metabolism. Proteins placed by automatic annotation (unreviewed entries).

Member: 3-hydroxyacyl-CoA dehydrogenase (EC 1.1.1.35). Genes: SAMN04488072_103170 (A0A1I0WNK2)
  a (3S)-3-hydroxyacyl-CoA + NAD(+) = a 3-oxoacyl-CoA + NADH + H(+) [RHEA:22432]
